L-histidine degradation into L-glutamate in Paenarthrobacter aurescens

Class: Amino-acid degradation. Proteins placed by automatic annotation (unreviewed entries).

Sub-pathway: N-formimidoyl-L-glutamate from L-histidine
Step 1 of 3: histidine ammonia-lyase (EC 4.3.1.3). Genes: hutH_2 (AAU01_37870, A0A4Y3NH50)
  L-histidine = trans-urocanate + NH4(+) [RHEA:21232]
Step 3 of 3: imidazolonepropionase (EC 3.5.2.7). Genes: hutI (AAU01_21810, A0A4Y3NJT2)
  4-imidazolone-5-propanoate + H2O = N-formimidoyl-L-glutamate [RHEA:23660]

Sub-pathway: L-glutamate from N-formimidoyl-L-glutamate (hydrolase route)
Step 1 of 1: formimidoylglutamase (EC 3.5.3.8). Genes: hutG (AAU01_37830, A0A4Y3NPU8)
  N-formimidoyl-L-glutamate + H2O = formamide + L-glutamate [RHEA:22492]
